Alpha-ribazole biosynthesis in Jannaschia aquimarina

Class: Nucleoside biosynthesis. Proteins placed by automatic annotation (unreviewed entries).

Sub-pathway: alpha-ribazole from 5,6-dimethylbenzimidazole
Step 1 of 2: nicotinate-nucleotide--dimethylbenzimidazole phosphoribosyltransferase (EC 2.4.2.21). Genes: cobU (jaqu_27850, A0A0D1CL59)
  5,6-dimethylbenzimidazole + nicotinate beta-D-ribonucleotide = alpha-ribazole 5'-phosphate + nicotinate + H(+) [RHEA:11196]
